Thiamine diphosphate biosynthesis in Arabidopsis lyrata subsp. lyrata

Class: Cofactor biosynthesis. Proteins placed by automatic annotation (unreviewed entries).

Sub-pathway: 4-methyl-5-(2-phosphoethyl)-thiazole from 5-(2-hydroxyethyl)-4-methylthiazole
Step 1 of 1: hydroxyethylthiazole kinase (EC 2.7.1.50). Genes: ARALYDRAFT_479932 (D7L4A5)
  5-(2-hydroxyethyl)-4-methylthiazole + ATP = 4-methyl-5-(2-phosphooxyethyl)-thiazole + ADP + H(+) [RHEA:24212]

Sub-pathway: thiamine diphosphate from thiamine
Step 1 of 1: thiamine diphosphokinase (EC 2.7.6.2). Genes: ARALYDRAFT_470256 (D7KBD4)
  thiamine + ATP = thiamine diphosphate + AMP + H(+) [RHEA:11576]

Sub-pathway: thiamine phosphate from 4-amino-2-methyl-5-diphosphomethylpyrimidine and 4-methyl-5-(2-phosphoethyl)-thiazole
Step 1 of 1: thiamine phosphate synthase (EC 2.5.1.3); hydroxymethylpyrimidine kinase (EC 2.7.1.49). Genes: ARALYDRAFT_472545 (D7KML2)
  4-methyl-5-(2-phosphooxyethyl)-thiazole + 4-amino-2-methyl-5-(diphosphooxymethyl)pyrimidine + H(+) = thiamine phosphate + diphosphate [RHEA:22328]
  2-(2-carboxy-4-methylthiazol-5-yl)ethyl phosphate + 4-amino-2-methyl-5-(diphosphooxymethyl)pyrimidine + 2 H(+) = thiamine phosphate + CO2 + diphosphate [RHEA:47848]
  2-[(2R,5Z)-2-carboxy-4-methylthiazol-5(2H)-ylidene]ethyl phosphate + 4-amino-2-methyl-5-(diphosphooxymethyl)pyrimidine + 2 H(+) = thiamine phosphate + CO2 + diphosphate [RHEA:47844]
  4-amino-5-hydroxymethyl-2-methylpyrimidine + ATP = 4-amino-2-methyl-5-(phosphooxymethyl)pyrimidine + ADP + H(+) [RHEA:23096]
